Pyridoxal 5'-phosphate salvage in Nocardiopsis gilva YIM 90087

Class: Cofactor metabolism. Proteins placed by automatic annotation (unreviewed entries).

Sub-pathway: pyridoxal 5'-phosphate from pyridoxine 5'-phosphate
Step 1 of 1: pyridoxal 5'-phosphate synthase (EC 1.4.3.5). Genes: pdxH (CDO52_05215, A0A223S2B2)
  pyridoxine 5'-phosphate + O2 = pyridoxal 5'-phosphate + H2O2 [RHEA:15149]
  pyridoxamine 5'-phosphate + O2 + H2O = pyridoxal 5'-phosphate + H2O2 + NH4(+) [RHEA:15817]
